Glycerophospholipid metabolism in Bradyrhizobium yuanmingense BR3267 (part 2 of 2)
Subsystem of AGORA2 Bradyrhizobium yuanmingense BR3267, a genome-scale metabolic model of Bradyrhizobium yuanmingense BR3267, version 2.01. It holds 162 reactions and 18 genes.

80. isoheptadecanoyl-CDPdiacylglycerol-serine O-phosphatidyltransferase, EC 2.7.8.8
   CDP-1,2-diisoheptadecanoylglycerol (15-methyl-hexadecanoyl, iso-C17) + L-serine → CMP + proton + Phosphatidylserine (15-methyl-hexadecanoyl, iso-C17)  (cytosol)
   Genes: AOQ72_RS22530

81. isoheptadecanoyl-phosphatidylserine decarboxylase, EC 4.1.1.65
   proton + Phosphatidylserine (15-methyl-hexadecanoyl, iso-C17) → Carbon dioxide + Phosphatidylethanolamine (15-methyl-hexadecanoyl, iso-C17)  (cytosol)
   Genes: AOQ72_RS22525

82. diacylglycerol kinase (n-C12:0), EC 2.7.1.107
   1,2-Diacyl-sn-glycerol (didodecanoyl, n-C12:0) + ATP → ADP + proton + 1,2-didodecanoyl-sn-glycerol 3-phosphate  (cytosol)
   Genes: AOQ72_RS22445

83. CDP-diacylglycerol synthetase (n-C12:0), EC 2.7.7.41
   CTP + proton + 1,2-didodecanoyl-sn-glycerol 3-phosphate → CDP-1,2-didodecanoylglycerol + Diphosphate  (cytosol)
   Genes: AOQ72_RS35165

84. Phosphatidylserine syntase (n-C12:0), EC 2.7.8.8
   CDP-1,2-didodecanoylglycerol + L-serine → CMP + proton + phosphatidylserine (didodecanoyl, n-C12:0)  (cytosol)
   Genes: AOQ72_RS22530

85. Phosphatidylserine decarboxylase (n-C12:0), EC 4.1.1.65
   proton + phosphatidylserine (didodecanoyl, n-C12:0) → Carbon dioxide + phosphatidylethanolamine (didodecanoyl, n-C12:0)  (cytosol)
   Genes: AOQ72_RS22525

86. diacylglycerol kinase (n-C14:0), EC 2.7.1.107
   1,2-Diacyl-sn-glycerol (ditetradecanoyl, n-C14:0) + ATP → ADP + proton + 1,2-ditetradecanoyl-sn-glycerol 3-phosphate  (cytosol)
   Genes: AOQ72_RS22445

87. CDP-diacylglycerol synthetase (n-C14:0), EC 2.7.7.41
   CTP + proton + 1,2-ditetradecanoyl-sn-glycerol 3-phosphate → CDP-1,2-ditetradecanoylglycerol + Diphosphate  (cytosol)
   Genes: AOQ72_RS35165

88. Phosphatidylserine syntase (n-C14:0), EC 2.7.8.8
   CDP-1,2-ditetradecanoylglycerol + L-serine → CMP + proton + phosphatidylserine (ditetradecanoyl, n-C14:0)  (cytosol)
   Genes: AOQ72_RS22530

89. Phosphatidylserine decarboxylase (n-C14:0), EC 4.1.1.65
   proton + phosphatidylserine (ditetradecanoyl, n-C14:0) → Carbon dioxide + phosphatidylethanolamine (ditetradecanoyl, n-C14:0)  (cytosol)
   Genes: AOQ72_RS22525

90. diacylglycerol kinase (n-C14:1), EC 2.7.1.107
   1,2-Diacyl-sn-glycerol (ditetradec-7-enoyl, n-C14:1) + ATP → ADP + proton + 1,2-ditetradec-7-enoyl-sn-glycerol 3-phosphate  (cytosol)
   Genes: AOQ72_RS22445

91. CDP-diacylglycerol synthetase (n-C14:1), EC 2.7.7.41
   CTP + proton + 1,2-ditetradec-7-enoyl-sn-glycerol 3-phosphate → CDP-1,2-ditetradec-7-enoylglycerol + Diphosphate  (cytosol)
   Genes: AOQ72_RS35165

92. Phosphatidylserine syntase (n-C14:1), EC 2.7.8.8
   CDP-1,2-ditetradec-7-enoylglycerol + L-serine → CMP + proton + phosphatidylserine (ditetradec-7-enoyl, n-C14:1)  (cytosol)
   Genes: AOQ72_RS22530

93. Phosphatidylserine decarboxylase (n-C14:1), EC 4.1.1.65
   proton + phosphatidylserine (ditetradec-7-enoyl, n-C14:1) → Carbon dioxide + phosphatidylethanolamine (ditetradec-7-enoyl, n-C14:1)  (cytosol)
   Genes: AOQ72_RS22525

94. diacylglycerol kinase (n-C16:0), EC 2.7.1.107
   1,2-Diacyl-sn-glycerol (dihexadecanoyl, n-C16:0) + ATP → ADP + proton + 1,2-dihexadecanoyl-sn-glycerol 3-phosphate  (cytosol)
   Genes: AOQ72_RS22445

95. CDP-diacylglycerol synthetase (n-C16:0), EC 2.7.7.41
   CTP + proton + 1,2-dihexadecanoyl-sn-glycerol 3-phosphate → CDP-1,2-dihexadecanoylglycerol + Diphosphate  (cytosol)
   Genes: AOQ72_RS35165

96. Phosphatidylserine syntase (n-C16:0), EC 2.7.8.8
   CDP-1,2-dihexadecanoylglycerol + L-serine → CMP + proton + phosphatidylserine (dihexadecanoyl, n-C16:0)  (cytosol)
   Genes: AOQ72_RS22530

97. Phosphatidylserine decarboxylase (n-C16:0), EC 4.1.1.65
   proton + phosphatidylserine (dihexadecanoyl, n-C16:0) → Carbon dioxide + phosphatidylethanolamine (dihexadecanoyl, n-C16:0)  (cytosol)
   Genes: AOQ72_RS22525

98. diacylglycerol kinase (n-C16:1), EC 2.7.1.107
   1,2-Diacyl-sn-glycerol (dihexadec-9-enoyl, n-C16:1) + ATP → ADP + proton + 1,2-dihexadec-9-enoyl-sn-glycerol 3-phosphate  (cytosol)
   Genes: AOQ72_RS22445

99. CDP-diacylglycerol synthetase (n-C16:1), EC 2.7.7.41
   CTP + proton + 1,2-dihexadec-9-enoyl-sn-glycerol 3-phosphate → CDP-1,2-dihexadec-9-enoylglycerol + Diphosphate  (cytosol)
   Genes: AOQ72_RS35165

100. Phosphatidylserine syntase (n-C16:1), EC 2.7.8.8
   CDP-1,2-dihexadec-9-enoylglycerol + L-serine → CMP + proton + phosphatidylserine (dihexadec-9-enoyl, n-C16:1)  (cytosol)
   Genes: AOQ72_RS22530

101. Phosphatidylserine decarboxylase (n-C16:1), EC 4.1.1.65
   proton + phosphatidylserine (dihexadec-9-enoyl, n-C16:1) → Carbon dioxide + phosphatidylethanolamine (dihexadec-9enoyl, n-C16:1)  (cytosol)
   Genes: AOQ72_RS22525

102. diacylglycerol kinase (n-C18:0), EC 2.7.1.107
   1,2-Diacyl-sn-glycerol (dioctadecanoyl, n-C18:0) + ATP → ADP + proton + 1,2-dioctadecanoyl-sn-glycerol 3-phosphate  (cytosol)
   Genes: AOQ72_RS22445

103. diacylglycerol kinase (n-C18:1), EC 2.7.1.107
   1,2-Diacyl-sn-glycerol (dioctadec-11-enoyl, n-C18:1) + ATP → ADP + proton + 1,2-dioctadec-11-enoyl-sn-glycerol 3-phosphate  (cytosol)
   Genes: AOQ72_RS22445

104. CDP-diacylglycerol synthetase (n-C18:1), EC 2.7.7.41
   CTP + proton + 1,2-dioctadec-11-enoyl-sn-glycerol 3-phosphate → CDP-1,2-dioctadec-11-enoylglycerol + Diphosphate  (cytosol)
   Genes: AOQ72_RS35165

105. Phosphatidylserine syntase (n-C18:1), EC 2.7.8.8
   CDP-1,2-dioctadec-11-enoylglycerol + L-serine → CMP + proton + phosphatidylserine (dioctadec-11-enoyl, n-C18:1)  (cytosol)
   Genes: AOQ72_RS22530

106. Phosphatidylserine decarboxylase (n-C18:1), EC 4.1.1.65
   proton + phosphatidylserine (dioctadec-11-enoyl, n-C18:1) → Carbon dioxide + phosphatidylethanolamine (dioctadec-11-enoyl, n-C18:1)  (cytosol)
   Genes: AOQ72_RS22525

107. Glycerophosphodiester Phosphodiesterase (Glycerophosphocholine), EC 3.1.4.2, 3.1.4.46
   sn-Glycero-3-phosphocholine + Water → Choline + Glycerol 3-phosphate + proton  (cytosol)
   Genes: AOQ72_RS04245 or AOQ72_RS30455

108. anteisoheptadecanoyl-Diacylglycerol kinase, EC 2.7.1.107
   1,2-Dianteisoheptadecanoyl-sn-glycerol + ATP → ADP + proton + 1,2-dianteisoheptadecanoyl-sn-glycerol 3-phosphate (14-methyl-hexadecanoyl, anteiso-C17)  (cytosol)
   Genes: AOQ72_RS22445

109. anteisopentadecanoyl-Diacylglycerol kinase, EC 2.7.1.107
   1,2-Dianteisopentadecanoyl-sn-glycerol + ATP → ADP + proton + 1,2-dianteisopentadecanoyl-sn-glycerol 3-phosphate (12-methyl-tetradecanoyl, anteiso-C15)  (cytosol)
   Genes: AOQ72_RS22445

110. anteisopentadecanoyl-phosphatidate cytidylyltransferase, EC 2.7.7.41
   CTP + proton + 1,2-dianteisopentadecanoyl-sn-glycerol 3-phosphate (12-methyl-tetradecanoyl, anteiso-C15) → CDP-1,2-dianteisopentadecanoylglycerol (12-methyl-tetradecanoyl, anteiso-C15) + Diphosphate  (cytosol)
   Genes: AOQ72_RS35165

111. anteisopentadecanoyl-CDPdiacylglycerol-serine O-phosphatidyltransferase, EC 2.7.8.8
   CDP-1,2-dianteisopentadecanoylglycerol (12-methyl-tetradecanoyl, anteiso-C15) + L-serine → CMP + proton + Phosphatidylserine (12-methyl-tetradecanoyl, anteiso-C15)  (cytosol)
   Genes: AOQ72_RS22530

112. anteisopentadecanoyl-phosphatidylserine decarboxylase, EC 4.1.1.65
   proton + Phosphatidylserine (12-methyl-tetradecanoyl, anteiso-C15) → Carbon dioxide + Phosphatidylethanolamine (12-methyl-tetradecanoyl, anteiso-C15)  (cytosol)
   Genes: AOQ72_RS22525

113. isoheptadecanoyl-Diacylglycerol kinase, EC 2.7.1.107
   1,2-Diisoheptadecanoyl-sn-glycerol + ATP → ADP + proton + 1,2-diisoheptadecanoyl-sn-glycerol 3-phosphate (15-methyl-hexadecanoyl, iso-C17)  (cytosol)
   Genes: AOQ72_RS22445

114. isohexadecanoyl-Diacylglycerol kinase, EC 2.7.1.107
   1,2-Diisohexadecanoyl-sn-glycerol + ATP → ADP + proton + 1,2-diisohexadecanoyl-sn-glycerol 3-phosphate (14-methyl-pentadecanoyl, iso-C16)  (cytosol)
   Genes: AOQ72_RS22445

115. isohexadecanoyl-phosphatidate cytidylyltransferase, EC 2.7.7.41
   CTP + proton + 1,2-diisohexadecanoyl-sn-glycerol 3-phosphate (14-methyl-pentadecanoyl, iso-C16) → CDP-1,2-diisohexadecanoylglycerol (14-methyl-pentadecanoyl, iso-C16) + Diphosphate  (cytosol)
   Genes: AOQ72_RS35165

116. isohexadecanoyl-CDPdiacylglycerol-serine O-phosphatidyltransferase, EC 2.7.8.8
   CDP-1,2-diisohexadecanoylglycerol (14-methyl-pentadecanoyl, iso-C16) + L-serine → CMP + proton + Phosphatidylserine (14-methyl-pentadecanoyl, iso-C16)  (cytosol)
   Genes: AOQ72_RS22530

117. isohexadecanoyl-phosphatidylserine decarboxylase, EC 4.1.1.65
   proton + Phosphatidylserine (14-methyl-pentadecanoyl, iso-C16) → Carbon dioxide + Phosphatidylethanolamine (14-methyl-pentadecanoyl, iso-C16)  (cytosol)
   Genes: AOQ72_RS22525

118. isopentadecanoyl-Diacylglycerol kinase, EC 2.7.1.107
   1,2-Diisopentadecanoyl-sn-glycerol + ATP → ADP + proton + 1,2-diisopentadecanoyl-sn-glycerol 3-phosphate (13-methyl-tetradecanoyl, iso-C15)  (cytosol)
   Genes: AOQ72_RS22445

119. isopentadecanoyl-phosphatidate cytidylyltransferase, EC 2.7.7.41
   CTP + proton + 1,2-diisopentadecanoyl-sn-glycerol 3-phosphate (13-methyl-tetradecanoyl, iso-C15) → CDP-1,2-diisopentadecanoylglycerol (13-methyl-tetradecanoyl, iso-C15) + Diphosphate  (cytosol)
   Genes: AOQ72_RS35165

120. isopentadecanoyl-CDPdiacylglycerol-serine O-phosphatidyltransferase, EC 2.7.8.8
   CDP-1,2-diisopentadecanoylglycerol (13-methyl-tetradecanoyl, iso-C15) + L-serine → CMP + proton + Phosphatidylserine (13-methyl-tetradecanoyl, iso-C15)  (cytosol)
   Genes: AOQ72_RS22530

121. isopentadecanoyl-phosphatidylserine decarboxylase, EC 4.1.1.65
   proton + Phosphatidylserine (13-methyl-tetradecanoyl, iso-C15) → Carbon dioxide + Phosphatidylethanolamine (13-methyl-tetradecanoyl, iso-C15)  (cytosol)
   Genes: AOQ72_RS22525

122. isotetradecanoyl-Diacylglycerol kinase, EC 2.7.1.107
   1,2-Diisotetradecanoyl-sn-glycerol + ATP → ADP + proton + 1,2-diisotetradecanoyl-sn-glycerol 3-phosphate (12-methyl-tridecanoyl, iso-C14)  (cytosol)
   Genes: AOQ72_RS22445

123. isotetradecanoyl-phosphatidate cytidylyltransferase, EC 2.7.7.41
   CTP + proton + 1,2-diisotetradecanoyl-sn-glycerol 3-phosphate (12-methyl-tridecanoyl, iso-C14) → CDP-1,2-diisotetradecanoylglycerol (12-methyl-tridecanoyl, iso-C14) + Diphosphate  (cytosol)
   Genes: AOQ72_RS35165

124. isotetradecanoyl-CDPdiacylglycerol-serine O-phosphatidyltransferase, EC 2.7.8.8
   CDP-1,2-diisotetradecanoylglycerol (12-methyl-tridecanoyl, iso-C14) + L-serine → CMP + proton + Phosphatidylserine (12-methyl-tridecanoyl, iso-C14)  (cytosol)
   Genes: AOQ72_RS22530

125. isotetradecanoyl-phosphatidylserine decarboxylase, EC 4.1.1.65
   proton + Phosphatidylserine (12-methyl-tridecanoyl, iso-C14) → Carbon dioxide + Phosphatidylethanolamine (12-methyl-tridecanoyl, iso-C14)  (cytosol)
   Genes: AOQ72_RS22525

126. Lysophospholipase L1 (2-acylglycerophosphoethanolamine, n-C12:0), EC 3.1.1.5
   1-Acyl-sn-glycero-3-phosphoethanolamine (n-C12:0) + Water → laurate + sn-Glycero-3-phosphoethanolamine + proton  (cytosol)
   Genes: AOQ72_RS06910

127. Glycerophosphodiester phosphodiesterase (Glycerophosphoethanolamine), EC 3.1.4.46
   sn-Glycero-3-phosphoethanolamine + Water → Ethanolamine + Glycerol 3-phosphate + proton  (cytosol)
   Genes: AOQ72_RS30455 or AOQ72_RS04245

128. Lysophospholipase L1 (2-acylglycerophosphoethanolamine, n-C14:0), EC 3.1.1.5
   1-Acyl-sn-glycero-3-phosphoethanolamine (n-C14:0) + Water → sn-Glycero-3-phosphoethanolamine + proton + tetradecanoate (n-C14:0)  (cytosol)
   Genes: AOQ72_RS06910

129. Lysophospholipase L1 (2-acylglycerophosphoethanolamine, n-C14:1), EC 3.1.1.5
   1-Acyl-sn-glycero-3-phosphoethanolamine (n-C14:1) + Water → sn-Glycero-3-phosphoethanolamine + proton + tetradecenoate (n-C14:1)  (cytosol)
   Genes: AOQ72_RS06910

130. Lysophospholipase L1 (2-acylglycerophosphoethanolamine, n-C16:0), EC 3.1.1.5
   1-Acyl-sn-glycero-3-phosphoethanolamine (n-C16:0) + Water → sn-Glycero-3-phosphoethanolamine + proton + Hexadecanoate (n-C16:0)  (cytosol)
   Genes: AOQ72_RS06910

131. Lysophospholipase L1 (2-acylglycerophosphoethanolamine, n-C16:1), EC 3.1.1.5
   1-Acyl-sn-glycero-3-phosphoethanolamine (n-C16:1) + Water → sn-Glycero-3-phosphoethanolamine + proton + Hexadecenoate (n-C16:1)  (cytosol)
   Genes: AOQ72_RS06910

132. Lysophospholipase L1 (2-acylglycerophosphoethanolamine, n-C18:0), EC 3.1.1.5
   1-Acyl-sn-glycero-3-phosphoethanolamine (n-C18:0) + Water → sn-Glycero-3-phosphoethanolamine + proton + octadecanoate (n-C18:0)  (cytosol)
   Genes: AOQ72_RS06910

133. Lysophospholipase L1 (2-acylglycerophosphoethanolamine, n-C18:1), EC 3.1.1.5
   1-Acyl-sn-glycero-3-phosphoethanolamine (n-C18:1) + Water → sn-Glycero-3-phosphoethanolamine + proton + octadecenoate (n-C18:1)  (cytosol)
   Genes: AOQ72_RS06910

134. Lysophospholipase L1 (2-acylglycerophosphoglycerol, n-C12:0), EC 3.1.1.5
   1-Acyl-sn-glycero-3-phosphoglycerol (n-C12:0) + Water → laurate + Glycerophosphoglycerol + proton  (cytosol)
   Genes: AOQ72_RS06910

135. Glycerophosphodiester phosphodiesterase (Glycerophosphoglycerol), EC 3.1.4.46
   Glycerophosphoglycerol + Water → Glycerol 3-phosphate + Glycerol + proton  (cytosol)
   Genes: AOQ72_RS04245 or AOQ72_RS30455

136. Lysophospholipase L1 (2-acylglycerophosphoglycerol, n-C14:0), EC 3.1.1.5
   1-Acyl-sn-glycero-3-phosphoglycerol (n-C14:0) + Water → Glycerophosphoglycerol + proton + tetradecanoate (n-C14:0)  (cytosol)
   Genes: AOQ72_RS06910

137. Lysophospholipase L1 (2-acylglycerophosphoglycerol, n-C14:1), EC 3.1.1.5
   1-Acyl-sn-glycero-3-phosphoglycerol (n-C14:1) + Water → Glycerophosphoglycerol + proton + tetradecenoate (n-C14:1)  (cytosol)
   Genes: AOQ72_RS06910

138. Lysophospholipase L1 (2-acylglycerophosphoglycerol, n-C16:0), EC 3.1.1.5
   1-Acyl-sn-glycero-3-phosphoglycerol (n-C16:0) + Water → Glycerophosphoglycerol + proton + Hexadecanoate (n-C16:0)  (cytosol)
   Genes: AOQ72_RS06910

139. Lysophospholipase L1 (2-acylglycerophosphoglycerol, n-C16:1), EC 3.1.1.5
   1-Acyl-sn-glycero-3-phosphoglycerol (n-C16:1) + Water → Glycerophosphoglycerol + proton + Hexadecenoate (n-C16:1)  (cytosol)
   Genes: AOQ72_RS06910

140. Lysophospholipase L1 (2-acylglycerophosphoglycerol, n-C18:0), EC 3.1.1.5
   1-Acyl-sn-glycero-3-phosphoglycerol (n-C18:0) + Water → Glycerophosphoglycerol + proton + octadecanoate (n-C18:0)  (cytosol)
   Genes: AOQ72_RS06910

141. Lysophospholipase L1 (2-acylglycerophosphoglycerol, n-C18:1), EC 3.1.1.5
   1-Acyl-sn-glycero-3-phosphoglycerol (n-C18:1) + Water → Glycerophosphoglycerol + proton + octadecenoate (n-C18:1)  (cytosol)
   Genes: AOQ72_RS06910

142. Lysophospholipase L2 (2-acylglycerophosphotidate, n-C12:0), EC 3.1.1.5
   2-dodecanoyl-sn-glycerol 3-phosphate + Water → laurate + Glycerol 3-phosphate + 2 proton  (cytosol)
   Genes: AOQ72_RS06910

143. Lysophospholipase L2 (2-acylglycerophosphotidate, n-C14:0), EC 3.1.1.5
   2-tetradecanoyl-sn-glycerol 3-phosphate + Water → Glycerol 3-phosphate + 2 proton + tetradecanoate (n-C14:0)  (cytosol)
   Genes: AOQ72_RS06910

144. Lysophospholipase L2 (2-acylglycerophosphotidate, n-C14:1), EC 3.1.1.5
   2-tetradec-7-enoyl-sn-glycerol 3-phosphate + Water → Glycerol 3-phosphate + 2 proton + tetradecenoate (n-C14:1)  (cytosol)
   Genes: AOQ72_RS06910

145. Lysophospholipase L2 (2-acylglycerophosphotidate, n-C16:0), EC 3.1.1.5
   2-hexadecanoyl-sn-glycerol 3-phosphate + Water → Glycerol 3-phosphate + 2 proton + Hexadecanoate (n-C16:0)  (cytosol)
   Genes: AOQ72_RS06910

146. Lysophospholipase L2 (2-acylglycerophosphotidate, n-C16:1), EC 3.1.1.5
   2-hexadec-9-enoyl-sn-glycerol 3-phosphate + Water → Glycerol 3-phosphate + 2 proton + Hexadecenoate (n-C16:1)  (cytosol)
   Genes: AOQ72_RS06910

147. Lysophospholipase L2 (2-acylglycerophosphotidate, n-C18:0), EC 3.1.1.5
   2-octadecanoyl-sn-glycerol 3-phosphate + Water → Glycerol 3-phosphate + 2 proton + octadecanoate (n-C18:0)  (cytosol)
   Genes: AOQ72_RS06910

148. Lysophospholipase L2 (2-acylglycerophosphotidate, n-C18:1), EC 3.1.1.5
   2-octadec-11-enoyl-sn-glycerol 3-phosphate + Water → Glycerol 3-phosphate + 2 proton + octadecenoate (n-C18:1)  (cytosol)
   Genes: AOQ72_RS06910

149. Lysophospholipase L2 (2-acylglycerophosphoethanolamine, n-C12:0), EC 3.1.1.5
   2-Acyl-sn-glycero-3-phosphoethanolamine (n-C12:0) + Water → laurate + sn-Glycero-3-phosphoethanolamine + proton  (cytosol)
   Genes: AOQ72_RS06910

150. Lysophospholipase L2 (2-acylglycerophosphoethanolamine, n-C14:0), EC 3.1.1.5
   2-Acyl-sn-glycero-3-phosphoethanolamine (n-C14:0) + Water → sn-Glycero-3-phosphoethanolamine + proton + tetradecanoate (n-C14:0)  (cytosol)
   Genes: AOQ72_RS06910

151. Lysophospholipase L2 (2-acylglycerophosphoethanolamine, n-C14:1), EC 3.1.1.5
   2-Acyl-sn-glycero-3-phosphoethanolamine (n-C14:1) + Water → sn-Glycero-3-phosphoethanolamine + proton + tetradecenoate (n-C14:1)  (cytosol)
   Genes: AOQ72_RS06910

152. Lysophospholipase L2 (2-acylglycerophosphoethanolamine, n-C16:0), EC 3.1.1.5
   2-Acyl-sn-glycero-3-phosphoethanolamine (n-C16:0) + Water → sn-Glycero-3-phosphoethanolamine + proton + Hexadecanoate (n-C16:0)  (cytosol)
   Genes: AOQ72_RS06910

153. Lysophospholipase L2 (2-acylglycerophosphoethanolamine, n-C16:1), EC 3.1.1.5
   2-Acyl-sn-glycero-3-phosphoethanolamine (n-C16:1) + Water → sn-Glycero-3-phosphoethanolamine + proton + Hexadecenoate (n-C16:1)  (cytosol)
   Genes: AOQ72_RS06910

154. Lysophospholipase L2 (2-acylglycerophosphoethanolamine, n-C18:0), EC 3.1.1.5
   2-Acyl-sn-glycero-3-phosphoethanolamine (n-C18:0) + Water → sn-Glycero-3-phosphoethanolamine + proton + octadecanoate (n-C18:0)  (cytosol)
   Genes: AOQ72_RS06910

155. Lysophospholipase L2 (2-acylglycerophosphoethanolamine, n-C18:1), EC 3.1.1.5
   2-Acyl-sn-glycero-3-phosphoethanolamine (n-C18:1) + Water → sn-Glycero-3-phosphoethanolamine + proton + octadecenoate (n-C18:1)  (cytosol)
   Genes: AOQ72_RS06910

156. Lysophospholipase L2 (2-acylglycerophosphoglycerol, n-C12:0), EC 3.1.1.5
   2-Acyl-sn-glycero-3-phosphoglycerol (n-C12:0) + Water → laurate + Glycerophosphoglycerol + proton  (cytosol)
   Genes: AOQ72_RS06910

157. Lysophospholipase L2 (2-acylglycerophosphoglycerol, n-C14:0), EC 3.1.1.5
   2-Acyl-sn-glycero-3-phosphoglycerol (n-C14:0) + Water → Glycerophosphoglycerol + proton + tetradecanoate (n-C14:0)  (cytosol)
   Genes: AOQ72_RS06910

158. Lysophospholipase L2 (2-acylglycerophosphoglycerol, n-C14:1), EC 3.1.1.5
   2-Acyl-sn-glycero-3-phosphoglycerol (n-C14:1) + Water → Glycerophosphoglycerol + proton + tetradecenoate (n-C14:1)  (cytosol)
   Genes: AOQ72_RS06910

159. Lysophospholipase L2 (2-acylglycerophosphoglycerol, n-C16:0), EC 3.1.1.5
   2-Acyl-sn-glycero-3-phosphoglycerol (n-C16:0) + Water → Glycerophosphoglycerol + proton + Hexadecanoate (n-C16:0)  (cytosol)
   Genes: AOQ72_RS06910

160. Lysophospholipase L2 (2-acylglycerophosphoglycerol, n-C16:1), EC 3.1.1.5
   2-Acyl-sn-glycero-3-phosphoglycerol (n-C16:1) + Water → Glycerophosphoglycerol + proton + Hexadecenoate (n-C16:1)  (cytosol)
   Genes: AOQ72_RS06910

161. Lysophospholipase L2 (2-acylglycerophosphoglycerol, n-C18:0), EC 3.1.1.5
   2-Acyl-sn-glycero-3-phosphoglycerol (n-C18:0) + Water → Glycerophosphoglycerol + proton + octadecanoate (n-C18:0)  (cytosol)
   Genes: AOQ72_RS06910

162. Lysophospholipase L2 (2-acylglycerophosphoglycerol, n-C18:1), EC 3.1.1.5
   2-Acyl-sn-glycero-3-phosphoglycerol (n-C18:1) + Water → Glycerophosphoglycerol + proton + octadecenoate (n-C18:1)  (cytosol)
   Genes: AOQ72_RS06910